Organism: Chlorocebus sabaeus. Proteins placed by automatic annotation (unreviewed entries).

Sub-pathway: L-alanine and anthranilate from L-kynurenine
Step 1 of 1: kynureninase (EC 3.7.1.3). Genes: KYNU (A0A0D9RUK0)
  L-kynurenine + H2O = anthranilate + L-alanine + H(+) [RHEA:16813]
  3-hydroxy-L-kynurenine + H2O = 3-hydroxyanthranilate + L-alanine + H(+) [RHEA:25143]

Sub-pathway: kynurenate from L-kynurenine
Step 1 of 2: kynurenine--oxoglutarate transaminase (EC 2.6.1.7); cysteine-S-conjugate beta-lyase (EC 4.4.1.13); kynurenine--glyoxylate transaminase (EC 2.6.1.63). Genes: ENSCSAG00000001446.1 (A0A0D9S6T8)
  L-kynurenine + 2-oxoglutarate = kynurenate + L-glutamate + H2O [RHEA:65560]
  an S-substituted L-cysteine + H2O = a thiol + pyruvate + NH4(+) [RHEA:18121]
  L-kynurenine + glyoxylate = kynurenate + glycine + H2O [RHEA:65896]
  3-hydroxy-L-kynurenine + glyoxylate = xanthurenate + glycine + H2O [RHEA:65900]

Pathway: L-kynurenine degradation (amino-acid degradation) in Chlorocebus sabaeus.
